Lipid metabolism > fatty acid metabolism > plastidial fatty acid synthase (ptFAS) system > elongation of exogenous fatty acid chains
Manihot esculenta, MapMan bin assignment (MapMan store resource 540)

Identifier: 5.1.4.6
Parent bin: Lipid metabolism > fatty acid metabolism > plastidial fatty acid synthase (ptFAS) system
Child terms with annotated genes: Lipid metabolism > fatty acid metabolism > plastidial fatty acid synthase (ptFAS) system > elongation of exogenous fatty acid chains > medium-chain acyl-ACP synthetase (1)

Lipid metabolism > fatty acid metabolism > plastidial fatty acid synthase (ptFAS) system > elongation of exogenous fatty acid chains > medium-chain acyl-ACP synthetase (1):
LOC110615211
